# Protein biosynthesis > ribosome biogenesis > large ribosomal subunit (LSU) > LSU processome > pre-60S ribosomal subunit nuclear assembly > assembly factor (RID3)

Organism: Arabidopsis thaliana
Source: MapMan bin assignment (PLAZA 5.0)

Genes assigned to this bin (1):
- RID3 (Transducin/WD40 repeat-like superfamily protein)

Identifier: 17.1.2.2.1.13
Parent bin: Protein biosynthesis > ribosome biogenesis > large ribosomal subunit (LSU) > LSU processome > pre-60S ribosomal subunit nuclear assembly
